DNA damage response > homologous recombination repair (HR) > Smc5-Smc6 complex > NSE5-NSE6 subcomplex
Lactuca sativa, MapMan bin assignment (PLAZA 5.0)

Identifier: 14.3.6.3
Parent bin: DNA damage response > homologous recombination repair (HR) > Smc5-Smc6 complex
Child terms with annotated genes: DNA damage response > homologous recombination repair (HR) > Smc5-Smc6 complex > NSE5-NSE6 subcomplex > component NSE5 (1); DNA damage response > homologous recombination repair (HR) > Smc5-Smc6 complex > NSE5-NSE6 subcomplex > component NSE6/SNI1 (1)

DNA damage response > homologous recombination repair (HR) > Smc5-Smc6 complex > NSE5-NSE6 subcomplex > component NSE5 (1):
Lsat_1_v5_gn_6_44300

DNA damage response > homologous recombination repair (HR) > Smc5-Smc6 complex > NSE5-NSE6 subcomplex > component NSE6/SNI1 (1):
- Lsat_1_v5_gn_4_50941
